Glycosylphosphatidylinositol-anchor biosynthesis in Vairimorpha ceranae

Class: Glycolipid biosynthesis. Proteins placed by automatic annotation (unreviewed entries).

Other members. Genes: AAJ76_3800015988 (A0A0F9WBP3), AAJ76_3800020609 (A0A0F9WDS1), AAJ76_400099637 (A0A0F9WGB2), AAJ76_1200028763 (A0A0F9YTA6), AAJ76_800073070 (A0A0F9YU76)
